Peptide metabolism in Bacteroides xylanisolvens ERR1022297
Subsystem of AGORA2 Bacteroides xylanisolvens ERR1022297, a genome-scale metabolic model of Bacteroides xylanisolvens ERR1022297, version 2.01. It holds 18 reactions and 6 genes.

reaction | equation | compartment | EC | gene rule | PMID
ALAASP1c: Hydrolysis of L-alanyl-L-aspartate | L-alanyl-L-aspartate + H2O ⇌ L-alanine + L-aspartate | cytosol | 3.4.11.23 | (ERR1022297.contigs.RAST.CDS.4127 or ERR1022297.contigs.RAST.CDS.5883 or ERR1022297.contigs.RAST.CDS.2835) or ERR1022297.contigs.RAST.CDS.1100 or (ERR1022297.contigs.RAST.CDS.4085 or ERR1022297.contigs.RAST.CDS.183) | -
ALAGLN1c: Hydrolysis of L-alanyl-L-glutamine | L-alanyl-L-glutamine + H2O ⇌ L-alanine + L-glutamine | cytosol | 3.4.11.23 | (ERR1022297.contigs.RAST.CDS.2835 or ERR1022297.contigs.RAST.CDS.4127 or ERR1022297.contigs.RAST.CDS.5883) or ERR1022297.contigs.RAST.CDS.1100 or (ERR1022297.contigs.RAST.CDS.4085 or ERR1022297.contigs.RAST.CDS.183) | -
ALAGLU1c: Hydrolysis of L-alanyl-L-glutamate | L-alanyl-L-glutamate + H2O ⇌ L-alanine + L-glutamate | cytosol | 3.4.11.23 | (ERR1022297.contigs.RAST.CDS.4127 or ERR1022297.contigs.RAST.CDS.5883 or ERR1022297.contigs.RAST.CDS.2835) or ERR1022297.contigs.RAST.CDS.1100 or (ERR1022297.contigs.RAST.CDS.183 or ERR1022297.contigs.RAST.CDS.4085) | -
ALAGLY1c: Hydrolysis of L-alanylglycine | L-alanylglycine + H2O ⇌ L-alanine + Glycine | cytosol | 3.4.11.23 | (ERR1022297.contigs.RAST.CDS.2835 or ERR1022297.contigs.RAST.CDS.5883 or ERR1022297.contigs.RAST.CDS.4127) or ERR1022297.contigs.RAST.CDS.1100 or (ERR1022297.contigs.RAST.CDS.183 or ERR1022297.contigs.RAST.CDS.4085) | -
ALAHIS1c: Hydrolysis of L-alanyl-L-histidine | L-alanyl-L-histidine + H2O ⇌ L-alanine + L-histidine | cytosol | 3.4.11.23 | (ERR1022297.contigs.RAST.CDS.4127 or ERR1022297.contigs.RAST.CDS.5883 or ERR1022297.contigs.RAST.CDS.2835) or ERR1022297.contigs.RAST.CDS.1100 or (ERR1022297.contigs.RAST.CDS.183 or ERR1022297.contigs.RAST.CDS.4085) | -
ALALEU1c: Hydrolysis of L-alanyl-L-leucine | L-alanyl-L-leucine + H2O ⇌ L-alanine + L-leucine | cytosol | 3.4.11.23 | (ERR1022297.contigs.RAST.CDS.2835 or ERR1022297.contigs.RAST.CDS.4127 or ERR1022297.contigs.RAST.CDS.5883) or ERR1022297.contigs.RAST.CDS.1100 or (ERR1022297.contigs.RAST.CDS.4085 or ERR1022297.contigs.RAST.CDS.183) | -
ALATHR1c: Hydrolysis of L-alanyl-L-threonine | L-alanyl-L-threonine + H2O ⇌ L-alanine + L-threonine | cytosol | 3.4.11.23 | (ERR1022297.contigs.RAST.CDS.2835 or ERR1022297.contigs.RAST.CDS.5883 or ERR1022297.contigs.RAST.CDS.4127) or ERR1022297.contigs.RAST.CDS.1100 or (ERR1022297.contigs.RAST.CDS.183 or ERR1022297.contigs.RAST.CDS.4085) | -
METALA1c: Hydrolysis of L-methionyl-L-alanine | H2O + L-methionyl-L-alanine ⇌ L-alanine + L-methionine | cytosol | 3.4.11.23 | (ERR1022297.contigs.RAST.CDS.5883 or ERR1022297.contigs.RAST.CDS.4127 or ERR1022297.contigs.RAST.CDS.2835) or ERR1022297.contigs.RAST.CDS.1100 or (ERR1022297.contigs.RAST.CDS.183 or ERR1022297.contigs.RAST.CDS.4085) | -
GLYMET1c: Hydrolysis of Glycyl-L-methionine | Glycyl-L-methionine + H2O ⇌ Glycine + L-methionine | cytosol | 3.4.11.23 | (ERR1022297.contigs.RAST.CDS.5883 or ERR1022297.contigs.RAST.CDS.4127 or ERR1022297.contigs.RAST.CDS.2835) or ERR1022297.contigs.RAST.CDS.1100 or (ERR1022297.contigs.RAST.CDS.183 or ERR1022297.contigs.RAST.CDS.4085) | -
GLYASN1c: Hydrolysis of Glycyl-L-asparagine | Glycyl-L-asparagine + H2O ⇌ L-asparagine + Glycine | cytosol | 3.4.11.23 | (ERR1022297.contigs.RAST.CDS.2835 or ERR1022297.contigs.RAST.CDS.5883 or ERR1022297.contigs.RAST.CDS.4127) or ERR1022297.contigs.RAST.CDS.1100 or (ERR1022297.contigs.RAST.CDS.4085 or ERR1022297.contigs.RAST.CDS.183) | -
GLYASP1c: Hydrolysis of Glycyl-L-aspartate | Glycyl-L-aspartate + H2O ⇌ L-aspartate + Glycine | cytosol | 3.4.11.23 | (ERR1022297.contigs.RAST.CDS.2835 or ERR1022297.contigs.RAST.CDS.5883 or ERR1022297.contigs.RAST.CDS.4127) or ERR1022297.contigs.RAST.CDS.1100 or (ERR1022297.contigs.RAST.CDS.4085 or ERR1022297.contigs.RAST.CDS.183) | -
GLYGLN1c: Hydrolysis of Glycyl-L-glutamine | Glycyl-L-glutamine + H2O ⇌ L-glutamine + Glycine | cytosol | 3.4.11.23 | (ERR1022297.contigs.RAST.CDS.4127 or ERR1022297.contigs.RAST.CDS.5883 or ERR1022297.contigs.RAST.CDS.2835) or ERR1022297.contigs.RAST.CDS.1100 or (ERR1022297.contigs.RAST.CDS.183 or ERR1022297.contigs.RAST.CDS.4085) | -
GLYGLU1c: Hydrolysis of Glycyl-L-glutamate | Glycyl-L-glutamate + H2O ⇌ L-glutamate + Glycine | cytosol | 3.4.11.23 | (ERR1022297.contigs.RAST.CDS.2835 or ERR1022297.contigs.RAST.CDS.5883 or ERR1022297.contigs.RAST.CDS.4127) or ERR1022297.contigs.RAST.CDS.1100 or (ERR1022297.contigs.RAST.CDS.4085 or ERR1022297.contigs.RAST.CDS.183) | -
GLYLEUHYDROc: Hydrolysis of Glycylleucine | Glycylleucine + H2O ⇌ Glycine + L-leucine | cytosol | 3.4.11.2 | (ERR1022297.contigs.RAST.CDS.2835 or ERR1022297.contigs.RAST.CDS.4127 or ERR1022297.contigs.RAST.CDS.5883) or ERR1022297.contigs.RAST.CDS.1100 or (ERR1022297.contigs.RAST.CDS.183 or ERR1022297.contigs.RAST.CDS.4085) | -
GLYPHEHYc: Hydrolysis of Glycylphenylalanine | Glycylphenylalanine + H2O ⇌ Glycine + L-phenylalanine | cytosol | 3.4.11.2 | (ERR1022297.contigs.RAST.CDS.2835 or ERR1022297.contigs.RAST.CDS.4127 or ERR1022297.contigs.RAST.CDS.5883) or ERR1022297.contigs.RAST.CDS.1100 or (ERR1022297.contigs.RAST.CDS.183 or ERR1022297.contigs.RAST.CDS.4085) | -
GLYPROPRO1c: Hydrolysis of Prolylglycine | Glycylproline + H2O ⇌ Glycine + L-proline | cytosol | 3.4.13.18 | (ERR1022297.contigs.RAST.CDS.2835 or ERR1022297.contigs.RAST.CDS.5883 or ERR1022297.contigs.RAST.CDS.4127) or ERR1022297.contigs.RAST.CDS.1100 or (ERR1022297.contigs.RAST.CDS.4085 or ERR1022297.contigs.RAST.CDS.183) | -
GLYTYR1c: Hydrolysis of Glycyl-L-tyrosine | Glycyl-L-tyrosine + H2O ⇌ Glycine + L-tyrosine | cytosol | 3.4.11.23 | (ERR1022297.contigs.RAST.CDS.5883 or ERR1022297.contigs.RAST.CDS.4127 or ERR1022297.contigs.RAST.CDS.2835) or ERR1022297.contigs.RAST.CDS.1100 or (ERR1022297.contigs.RAST.CDS.4085 or ERR1022297.contigs.RAST.CDS.183) | -
AMPTASEGC: Gly-Cys aminopeptidase | Gly-Cys + H2O → L-cysteine + Glycine | cytosol | - | (ERR1022297.contigs.RAST.CDS.4127 or ERR1022297.contigs.RAST.CDS.5883 or ERR1022297.contigs.RAST.CDS.2835) or ERR1022297.contigs.RAST.CDS.1100 or (ERR1022297.contigs.RAST.CDS.183 or ERR1022297.contigs.RAST.CDS.4085) | -